Vesicle trafficking > exocytic trafficking > Exocyst complex > component SEC8
Brassica rapa, MapMan bin assignment (PLAZA 5.0)

Identifier: 22.5.1.5
Parent bin: Vesicle trafficking > exocytic trafficking > Exocyst complex

Genes assigned to this bin (4):
- BraA01t04258Z
- BraA03t12817Z
- BraA05t22668Z
- BraA05t22669Z
